AGORA2 Klebsiella michiganensis MGH87: Unassigned
Organism: Klebsiella michiganensis MGH87
6 reactions and 13 genes.
Reactions are grouped by the subsystem they have in other AGORA2 strains.

1. Oxaloacetate Decarboxylase, EC 1.1.1.38, 1.1.1.40, 4.1.1.-, 4.1.1.3
   H+ + Oxaloacetate → CO2 + Pyruvate  (cytoplasm)
   Genes: Klebsiella_michiganensis_MGH87__.RAST.CDS.4944 or Klebsiella_michiganensis_MGH87__.RAST.CDS.3548 or Klebsiella_michiganensis_MGH87__.RAST.CDS.4943 or Klebsiella_michiganensis_MGH87__.RAST.CDS.3547 or Klebsiella_michiganensis_MGH87__.RAST.CDS.4942 or Klebsiella_michiganensis_MGH87__.RAST.CDS.3546

2. Propanoate:CoA ligase (AMP-forming) irreversible
   ATP + H+ + Propionate → Propinol adenylate + Diphosphate  (cytoplasm)
   Genes: Klebsiella_michiganensis_MGH87__.RAST.CDS.4497

3. Propinol Adenylate:Coa Ligase (AMP-Forming) Ec:6.2.1.17 Ec:6.2.1.1
   Propinol adenylate + CoA ⇌ AMP + H+ + Propanoyl-CoA  (cytoplasm)
   Genes: Klebsiella_michiganensis_MGH87__.RAST.CDS.4497

4. ATP:(R)-Glycerate 3-Phosphotransferase Ec:2.7.1.31
   ATP + D-glycerate → 3-Phospho-D-glycerate + ADP + H+  (cytoplasm)
   Genes: Klebsiella_michiganensis_MGH87__.RAST.CDS.3400 or Klebsiella_michiganensis_MGH87__.RAST.CDS.337 or Klebsiella_michiganensis_MGH87__.RAST.CDS.2803 or Klebsiella_michiganensis_MGH87__.RAST.CDS.2992

5. Isocitrate:NADP+ Oxidoreductase (Decarboxylating) Ec:1.1.1.42
   Isocitrate + NADP+ ⇌ oxalatosuccinate(3-) + H+ + NADPH  (cytoplasm)
   Genes: Klebsiella_michiganensis_MGH87__.RAST.CDS.1289 or Klebsiella_michiganensis_MGH87__.RAST.CDS.1243

6. Oxalosuccinate:NADP+ Oxidoreductase (Decarboxylating) Ec:1.1.1.42
   oxalatosuccinate(3-) + H+ → 2-Oxoglutarate + CO2  (cytoplasm)
   Genes: Klebsiella_michiganensis_MGH87__.RAST.CDS.1243 or Klebsiella_michiganensis_MGH87__.RAST.CDS.1289

Genes: Klebsiella_michiganensis_MGH87__.RAST.CDS.4944, Klebsiella_michiganensis_MGH87__.RAST.CDS.3548, Klebsiella_michiganensis_MGH87__.RAST.CDS.4943, Klebsiella_michiganensis_MGH87__.RAST.CDS.3547, Klebsiella_michiganensis_MGH87__.RAST.CDS.4942, Klebsiella_michiganensis_MGH87__.RAST.CDS.3546, Klebsiella_michiganensis_MGH87__.RAST.CDS.1243, Klebsiella_michiganensis_MGH87__.RAST.CDS.1289, Klebsiella_michiganensis_MGH87__.RAST.CDS.4497, Klebsiella_michiganensis_MGH87__.RAST.CDS.3400, Klebsiella_michiganensis_MGH87__.RAST.CDS.337, Klebsiella_michiganensis_MGH87__.RAST.CDS.2803, Klebsiella_michiganensis_MGH87__.RAST.CDS.2992